# RNA biosynthesis > RNA polymerase II-dependent transcription > transcription co-activation > TFIId complex > component TAF4

Organism: Lonicera japonica
Source: MapMan bin assignment (PLAZA 5.0)

Genes assigned to this bin (3):
- Lj4A760T36
- Lj4A760T37
- Lj4C69T6

Identifier: 15.3.4.2.4
Parent bin: RNA biosynthesis > RNA polymerase II-dependent transcription > transcription co-activation > TFIId complex
